# Sulfur metabolism - Bacillus paranthracis
KEGG pathway bpan00920
Organism: Bacillus paranthracis (Prokaryotes > Bacteria > Bacilli > Bacillus)
Derived from the reference map by orthology, which does not show that the pathway is active here.
Only part of this genome's gene assignments is listed here.
Class: Metabolism > Energy metabolism

[Cysteine biosynthesis, serine => cysteine (module M00021, complete in this genome)]
Step 1: L-Serine => O-Acetyl-L-serine. L-Serine + Acetyl-CoA <=> O-Acetyl-L-serine + CoA (R00586, EC 2.3.1.30). Catalysed by serine O-acetyltransferase: cysE (NLJ82_00560).
Step 2: O-Acetyl-L-serine + Hydrogen sulfide => L-Cysteine. O-Acetyl-L-serine + Hydrogen sulfide <=> L-Cysteine + Acetate (R00897, EC 2.5.1.47). Catalysed by cysteine synthase: cysK (NLJ82_00385), cysK (NLJ82_09165).

[Assimilatory sulfate reduction, sulfate => H2S (module M00176, partly present)]
Step 1: Sulfate <=> Adenylyl sulfate. ATP + Sulfate <=> Diphosphate + Adenylyl sulfate (R00529, EC 2.7.7.4). Catalysed by sulfate adenylyltransferase: sat (NLJ82_07385).
Step 2: Adenylyl sulfate => 3'-Phosphoadenylyl sulfate. ATP + Adenylyl sulfate <=> ADP + 3'-Phosphoadenylyl sulfate (R00509, EC 2.7.1.25). Catalysed by adenylylsulfate kinase: cysC (NLJ82_07390).
Step 3: 3'-Phosphoadenylyl sulfate => Sulfite. Thioredoxin + 3'-Phosphoadenylyl sulfate <=> Thioredoxin disulfide + Sulfite + Adenosine 3',5'-bisphosphate (R02021, EC 1.8.4.8). Catalysed by phosphoadenosine phosphosulfate reductase: NLJ82_07380.
Step 4: Sulfite <=> Hydrogen sulfide. Reaction R00858 or R00859.

[Further reactions]
  O-Succinyl-L-homoserine + Hydrogen sulfide => Succinate + L-Homocysteine. O-Succinyl-L-homoserine + Hydrogen sulfide <=> L-Homocysteine + Succinate (R01288, EC 2.5.1.48). Catalysed by cystathionine gamma-synthase: metI (NLJ82_20695).
  L-Homocysteine => Hydrogen sulfide. L-Homocysteine + H2O <=> Hydrogen sulfide + Ammonia + 2-Oxobutanoate (R01283, EC 4.4.1.2). Catalysed by cystathionine gamma-lyase / homocysteine desulfhydrase: NLJ82_21250.
  Thiosulfate => Sulfite. Thiosulfate + Cyanide ion <=> Sulfite + Thiocyanate (R01931, EC 2.8.1.1). Catalysed by thiosulfate/3-mercaptopyruvate sulfurtransferase: NLJ82_08145.
  L-Homoserine => O-Succinyl-L-homoserine. Succinyl-CoA + L-Homoserine <=> CoA + O-Succinyl-L-homoserine (R01777, EC 2.3.1.46). Catalysed by homoserine O-acetyltransferase/O-succinyltransferase: NLJ82_23205; homoserine O-succinyltransferase/O-acetyltransferase: metA (NLJ82_26665).
  Alkanesulfonate => Sulfite. Alkanesulfonate + Reduced FMN + Oxygen <=> Aldehyde + FMN + Sulfite + H2O (R07210, EC 1.14.14.5). Catalysed by alkanesulfonate monooxygenase: ssuD (NLJ82_13730).
  Methanesulfonic acid => Sulfite. Methanesulfonic acid + Reduced FMN + Oxygen <=> FMN + Sulfite + H2O + Formaldehyde (R10206, EC 1.14.14.34, 1.14.14.5). Catalysed by alkanesulfonate monooxygenase: ssuD.

[Modules complete in this genome]
  Cysteine biosynthesis, serine => cysteine (M00021)
